Organism: Oryza barthii
Source: ObarthiiCyc enzyme list, placed on PMN pathways by enzyme name (computationally predicted pathway/genome database)

Reactions in order:
1. L-serine <=> D-serine (EC 5.1.1.10, 5.1.1.18)
   enzyme: serine racemase, encoded by OBART04G21210

Genes (1): OBART04G21210

This is the pathway serine racemization

Identifier: PWY-8140
Pathway class: Other Amino Acid Biosynthesis
Evidence in the reference record: experimental
